Pathway: Phosphatidylinositol signaling system - Miniopterus natalensis (Natal long-fingered bat)
KEGG pathway mna04070
Organism: Miniopterus natalensis (Natal long-fingered bat) (Eukaryotes > Animals > Mammals > Chiroptera)
The steps and any description are KEGG's general ones. This genome's genes are matched to them by orthology.
Class: Environmental Information Processing > Signal transduction

[Reactions]
* 1D-myo-Inositol 3-phosphate => myo-Inositol. 1D-myo-Inositol 3-phosphate + H2O <=> myo-Inositol + Orthophosphate (R01187, EC 3.1.3.25). Catalysed by myo-inositol-1(or 4)-monophosphatase: IMPA1 (107539573), IMPA2 (107545376).
* myo-Inositol + CDP-diacylglycerol => 1-Phosphatidyl-D-myo-inositol. CDP-diacylglycerol + myo-Inositol <=> CMP + 1-Phosphatidyl-D-myo-inositol (R01802, EC 2.7.8.11). Catalysed by CDP-diacylglycerol--inositol 3-phosphatidyltransferase: CDIPT (107541477).
* 1-Phosphatidyl-D-myo-inositol => 1,2-Diacyl-sn-glycerol + Inositol 1-phosphate. 1-Phosphatidyl-D-myo-inositol + H2O <=> Inositol 1-phosphate + 1,2-Diacyl-sn-glycerol (R03332, EC 3.1.4.11). Catalysed by phosphatidylinositol phospholipase C, gamma-1: PLCG1 (107542131); phosphatidylinositol phospholipase C, delta: PLCD1 (107524330), PLCD4 (107524764), PLCD3 (107528831); phosphatidylinositol phospholipase C, beta: PLCB4 (107536366), PLCB1 (107536369), PLCB3 (107539797), PLCB2 (107542967); phosphatidylinositol phospholipase C, gamma-2: PLCG2 (107524904); phosphatidylinositol phospholipase C, epsilon: PLCE1 (107543248); phosphatidylinositol phospholipase C, zeta: PLCZ1 (107525326).
* Inositol 1-phosphate => myo-Inositol. Inositol 1-phosphate + H2O <=> myo-Inositol + Orthophosphate (R01185, EC 3.1.3.25). Catalysed by myo-inositol-1(or 4)-monophosphatase: IMPA1, IMPA2.
* 1,2-Diacyl-sn-glycerol => Phosphatidate. ATP + 1,2-Diacyl-sn-glycerol <=> ADP + Phosphatidate (R02240, EC 2.7.1.107). Catalysed by diacylglycerol kinase (ATP): DGKQ (107524123), DGKG (107527428), DGKZ (107530326), DGKD (107530748), DGKH (107531381), DGKE (107532728), DGKA (107538212), DGKK (107541468), DGKB (107541720), DGKI (107544150).
* Phosphatidate => CDP-diacylglycerol. CTP + Phosphatidate <=> Diphosphate + CDP-diacylglycerol (R01799, EC 2.7.7.41). Catalysed by phosphatidate cytidylyltransferase: CDS2 (107536382), CDS1 (107537165).
* 1-Phosphatidyl-D-myo-inositol => 1-Phosphatidyl-1D-myo-inositol 4-phosphate. ATP + 1-Phosphatidyl-D-myo-inositol <=> ADP + 1-Phosphatidyl-1D-myo-inositol 4-phosphate (R03361, EC 2.7.1.67). Catalysed by phosphatidylinositol 4-kinase A: PI4KA (107530543); phosphatidylinositol 4-kinase type 2: PI4K2B (107541232), PI4K2A (107542609); phosphatidylinositol 4-kinase B: PI4KB (107539138).
* 1-Phosphatidyl-1D-myo-inositol 4-phosphate => 1-Phosphatidyl-D-myo-inositol 4,5-bisphosphate. ATP + 1-Phosphatidyl-1D-myo-inositol 4-phosphate <=> ADP + 1-Phosphatidyl-D-myo-inositol 4,5-bisphosphate (R03469, EC 2.7.1.68). Catalysed by 1-phosphatidylinositol-4-phosphate 5-kinase: PIP5K1C (107525631), PIP5K1B (107538124), PIP5K1A (107539122).
* 1-Phosphatidyl-D-myo-inositol 4,5-bisphosphate => D-myo-Inositol 1,4,5-trisphosphate + 1,2-Diacyl-sn-glycerol. 1-Phosphatidyl-D-myo-inositol 4,5-bisphosphate + H2O <=> D-myo-Inositol 1,4,5-trisphosphate + 1,2-Diacyl-sn-glycerol (R03435, EC 3.1.4.11). Catalysed by phosphatidylinositol phospholipase C, gamma-1: PLCG1; phosphatidylinositol phospholipase C, delta: PLCD1, PLCD4, PLCD3; phosphatidylinositol phospholipase C, beta: PLCB4, PLCB1, PLCB3, PLCB2; phosphatidylinositol phospholipase C, gamma-2: PLCG2; phosphatidylinositol phospholipase C, epsilon: PLCE1; phosphatidylinositol phospholipase C, zeta: PLCZ1.
* D-myo-Inositol 1,4,5-trisphosphate => 1D-myo-Inositol 1,4-bisphosphate. D-myo-Inositol 1,4,5-trisphosphate + H2O <=> 1D-myo-Inositol 1,4-bisphosphate + Orthophosphate (R03394, EC 3.1.3.56). Catalysed by inositol polyphosphate 5-phosphatase INPP5A: INPP5A (107532111).
* 1D-myo-Inositol 1,4-bisphosphate => myo-Inositol 4-phosphate. 1D-myo-Inositol 1,3,4-trisphosphate + H2O <=> D-myo-Inositol 3,4-bisphosphate + Orthophosphate (R03427, EC 3.1.3.57). Catalysed by inositol polyphosphate 1-phosphatase: INPP1 (107539777).
* myo-Inositol 4-phosphate => myo-Inositol. myo-Inositol 4-phosphate + H2O <=> myo-Inositol + Orthophosphate (R01186, EC 3.1.3.25). Catalysed by myo-inositol-1(or 4)-monophosphatase: IMPA1, IMPA2.
* D-myo-Inositol 1,4,5-trisphosphate => 1D-myo-Inositol 1,3,4,5-tetrakisphosphate. ATP + D-myo-Inositol 1,4,5-trisphosphate <=> ADP + 1D-myo-Inositol 1,3,4,5-tetrakisphosphate (R03433, EC 2.7.1.127). Catalysed by 1D-myo-inositol-triphosphate 3-kinase: ITPKB (107528345), ITPKC (107534210), ITPKA (107536548).
* 1D-myo-Inositol 1,3,4,5-tetrakisphosphate => 1D-myo-Inositol 1,3,4-trisphosphate. 1D-myo-Inositol 1,3,4,5-tetrakisphosphate + H2O <=> 1D-myo-Inositol 1,3,4-trisphosphate + Orthophosphate (R03430, EC 3.1.3.56). Catalysed by inositol polyphosphate 5-phosphatase INPP5A: INPP5A.
* 1D-myo-Inositol 1,3,4-trisphosphate => D-myo-Inositol 3,4-bisphosphate. 1D-myo-Inositol 1,4-bisphosphate + H2O <=> myo-Inositol 4-phosphate + Orthophosphate (R03393, EC 3.1.3.57). Catalysed by inositol polyphosphate 1-phosphatase: INPP1.
* 1D-myo-Inositol 1,3,4-trisphosphate => 1D-myo-Inositol 1,3,4,6-tetrakisphosphate. ATP + 1D-myo-Inositol 1,3,4-trisphosphate <=> ADP + 1D-myo-Inositol 1,3,4,6-tetrakisphosphate (R03429, EC 2.7.1.159). Catalysed by inositol-1,3,4-trisphosphate 5/6-kinase / inositol-tetrakisphosphate 1-kinase: ITPK1 (107531577).
* 1D-myo-Inositol 1,3,4,6-tetrakisphosphate => 1D-myo-Inositol 1,3,4,5,6-pentakisphosphate. ATP + 1D-myo-Inositol 1,3,4,6-tetrakisphosphate <=> ADP + 1D-myo-Inositol 1,3,4,5,6-pentakisphosphate (R03478, EC 2.7.1.140). Catalysed by inositol-polyphosphate multikinase: IPMK (107543337).
* 1D-myo-Inositol 1,3,4,5,6-pentakisphosphate => Phytic acid. Phytic acid + ADP <=> 1D-myo-Inositol 1,3,4,5,6-pentakisphosphate + ATP (R05202, EC 2.7.1.158). Catalysed by inositol-pentakisphosphate 2-kinase: IPPK (107534017).
* Phytic acid => 1-Diphosinositol pentakisphosphate. ATP + Phytic acid <=> ADP + 1-Diphosinositol pentakisphosphate (R05799, EC 2.7.4.24). Catalysed by inositol-hexakisphosphate/diphosphoinositol-pentakisphosphate 1-kinase: PPIP5K1 (107535968), PPIP5K2 (107544186).
* 1-Diphosinositol pentakisphosphate => 1D-myo-Inositol 1,5-bis(diphosphate) 2,3,4,6-tetrakisphosphate. ATP + 1-Diphosinositol pentakisphosphate <=> ADP + 1D-myo-Inositol 1,5-bis(diphosphate) 2,3,4,6-tetrakisphosphate (R10548, EC 2.7.4.21). Catalysed by inositol-hexakisphosphate 5-kinase: IP6K2 (107529431), IP6K1 (107529459), IP6K3 (107541589).
* Phytic acid => 5-PP-InsP5. ATP + Phytic acid <=> ADP + 5-PP-InsP5 (R09087, EC 2.7.4.21). Catalysed by inositol-hexakisphosphate 5-kinase: IP6K2, IP6K1, IP6K3.
* 5-PP-InsP5 => 1D-myo-Inositol 1,5-bis(diphosphate) 2,3,4,6-tetrakisphosphate. ATP + 5-PP-InsP5 <=> ADP + 1D-myo-Inositol 1,5-bis(diphosphate) 2,3,4,6-tetrakisphosphate (R08964, EC 2.7.4.24). Catalysed by inositol-hexakisphosphate/diphosphoinositol-pentakisphosphate 1-kinase: PPIP5K1, PPIP5K2.
* 1D-myo-Inositol 1,3,4-trisphosphate => D-myo-Inositol 1,3-bisphosphate. 1D-myo-Inositol 1,3,4-trisphosphate + H2O <=> D-myo-Inositol 1,3-bisphosphate + Orthophosphate (R10950, EC 3.1.3.66). Catalysed by inositol polyphosphate-4-phosphatase: INPP4B (107532527).
* D-myo-Inositol 1,3-bisphosphate => Inositol 1-phosphate. D-myo-Inositol 1,3-bisphosphate + H2O <=> Inositol 1-phosphate + Orthophosphate (R03330, EC 3.1.3.64). Catalysed by myotubularin: MTM1 (107544164).
* 1D-myo-Inositol 1,3,4,5-tetrakisphosphate => 1D-myo-Inositol 1,3,4,5,6-pentakisphosphate. ATP + 1D-myo-Inositol 1,3,4,5-tetrakisphosphate <=> ADP + 1D-myo-Inositol 1,3,4,5,6-pentakisphosphate (R10953, EC 2.7.1.151). Catalysed by inositol-polyphosphate multikinase: IPMK.
* D-myo-Inositol 1,4,5-trisphosphate => 1D-myo-Inositol 1,4,5,6-tetrakisphosphate. ATP + D-myo-Inositol 1,4,5-trisphosphate <=> ADP + 1D-myo-Inositol 1,4,5,6-tetrakisphosphate (R05800, EC 2.7.1.151). Catalysed by inositol-polyphosphate multikinase: IPMK.
* 1D-myo-Inositol 1,4,5,6-tetrakisphosphate => 1D-myo-Inositol 1,3,4,5,6-pentakisphosphate. ATP + 1D-myo-Inositol 1,4,5,6-tetrakisphosphate <=> ADP + 1D-myo-Inositol 1,3,4,5,6-pentakisphosphate (R05801, EC 2.7.1.151). Catalysed by inositol-polyphosphate multikinase: IPMK.
* 1-Phosphatidyl-D-myo-inositol 4,5-bisphosphate => 1-Phosphatidyl-1D-myo-inositol 4-phosphate. 1-Phosphatidyl-D-myo-inositol 4,5-bisphosphate + H2O <=> 1-Phosphatidyl-1D-myo-inositol 4-phosphate + Orthophosphate (R04404, EC 3.1.3.36). Catalysed by inositol polyphosphate 5-phosphatase INPP5B/F: OCRL (107539445), INPP5B (107541563); inositol polyphosphate 5-phosphatase INPP5E: INPP5E (107535529); synaptojanin: SYNJ2 (107527814), SYNJ1 (107533499).
* 1-Phosphatidyl-1D-myo-inositol 4-phosphate => 1-Phosphatidyl-1D-myo-inositol 3,4-bisphosphate. ATP + 1-Phosphatidyl-1D-myo-inositol 4-phosphate <=> ADP + 1-Phosphatidyl-1D-myo-inositol 3,4-bisphosphate (R05795, EC 2.7.1.154). Catalysed by phosphatidylinositol-4-phosphate 3-kinase: PIK3C2G (107525348), PIK3C2B (107539064), PIK3C2A (107546701); phosphoinositide-3-kinase regulatory subunit alpha/beta/delta: PIK3R3 (107526728), PIK3R1 (107529317), PIK3R2 (107535325).
* 1-Phosphatidyl-1D-myo-inositol 3,4-bisphosphate => 1-Phosphatidyl-1D-myo-inositol 3-phosphate. D-myo-Inositol 3,4-bisphosphate + H2O <=> 1D-myo-Inositol 3-phosphate + Orthophosphate (R04372, EC 3.1.3.66). Catalysed by inositol polyphosphate-4-phosphatase: INPP4B.
* 1-Phosphatidyl-1D-myo-inositol 3-phosphate => 1-Phosphatidyl-D-myo-inositol. 1-Phosphatidyl-1D-myo-inositol 3-phosphate + H2O <=> 1-Phosphatidyl-D-myo-inositol + Orthophosphate (R03363, EC 3.1.3.64, 3.1.3.67). Catalysed by myotubularin: MTM1; phosphatidylinositol-3,4,5-trisphosphate 3-phosphatase and dual-specificity protein phosphatase PTEN: PTEN (107543303).
* 1-Phosphatidyl-D-myo-inositol => 1-Phosphatidyl-1D-myo-inositol 3-phosphate. ATP + 1-Phosphatidyl-D-myo-inositol <=> ADP + 1-Phosphatidyl-1D-myo-inositol 3-phosphate (R03362, EC 2.7.1.137, 2.7.1.154). Catalysed by phosphatidylinositol 3-kinase: PIK3C3 (107546605); phosphatidylinositol-4-phosphate 3-kinase: PIK3C2G, PIK3C2B, PIK3C2A; phosphoinositide-3-kinase regulatory subunit alpha/beta/delta: PIK3R3, PIK3R1, PIK3R2.
* 1-Phosphatidyl-1D-myo-inositol 3-phosphate => 1-Phosphatidyl-1D-myo-inositol 3,5-bisphosphate. ATP + 1-Phosphatidyl-1D-myo-inositol 3-phosphate <=> ADP + 1-Phosphatidyl-1D-myo-inositol 3,5-bisphosphate (R05802, EC 2.7.1.150). Catalysed by 1-phosphatidylinositol-3-phosphate 5-kinase: PIKFYVE (107524720).
* 1-Phosphatidyl-1D-myo-inositol 3,5-bisphosphate => 1-Phosphatidyl-1D-myo-inositol 5-phosphate. 1-Phosphatidyl-1D-myo-inositol 3,5-bisphosphate + H2O <=> 1-Phosphatidyl-1D-myo-inositol 5-phosphate + Orthophosphate (R10928, EC 3.1.3.95). Catalysed by myotubularin: MTM1; myotubularin-related protein 1/2: MTMR2 (107532426), MTMR1 (107544163); myotubularin-related protein 3/4: MTMR3 (107526194), MTMR4 (107535271); myotubularin-related protein 6/7/8: MTMR7 (107534041), MTMR8 (107534894), MTMR6 (107546460); myotubularin-related protein 14: MTMR14 (107534762).
* 1-Phosphatidyl-1D-myo-inositol 5-phosphate => 1-Phosphatidyl-D-myo-inositol 4,5-bisphosphate. ATP + 1-Phosphatidyl-1D-myo-inositol 5-phosphate <=> ADP + 1-Phosphatidyl-D-myo-inositol 4,5-bisphosphate (R05803, EC 2.7.1.149). Catalysed by 1-phosphatidylinositol-5-phosphate 4-kinase: PIP4K2B (107529021), PIP4K2C (107546228), PIP4K2A (107546348).
* 1-Phosphatidyl-D-myo-inositol 4,5-bisphosphate => Phosphatidylinositol-3,4,5-trisphosphate. ATP + 1-Phosphatidyl-D-myo-inositol 4,5-bisphosphate <=> ADP + Phosphatidylinositol-3,4,5-trisphosphate (R04545, EC 2.7.1.153). Catalysed by phosphatidylinositol-4,5-bisphosphate 3-kinase catalytic subunit alpha/beta/delta: PIK3CB (107532628), PIK3CD (107538463), PIK3CA (107541106); phosphoinositide-3-kinase regulatory subunit alpha/beta/delta: PIK3R3, PIK3R1, PIK3R2.
* Phosphatidylinositol-3,4,5-trisphosphate => 1-Phosphatidyl-D-myo-inositol 4,5-bisphosphate. Phosphatidylinositol-3,4,5-trisphosphate + H2O <=> 1-Phosphatidyl-D-myo-inositol 4,5-bisphosphate + Orthophosphate (R04513, EC 3.1.3.67). Catalysed by phosphatidylinositol-3,4,5-trisphosphate 3-phosphatase and dual-specificity protein phosphatase PTEN: PTEN.
* 1-Phosphatidyl-D-myo-inositol 4,5-bisphosphate => 1-Phosphatidyl-1D-myo-inositol 5-phosphate. 1-Phosphatidyl-D-myo-inositol 4,5-bisphosphate + H2O <=> 1-Phosphatidyl-1D-myo-inositol 5-phosphate + Orthophosphate (R08981, EC 3.1.3.78). Catalysed by phosphatidylinositol-4,5-bisphosphate 4-phosphatase: PIP4P1 (107526961).
* Phosphatidylinositol-3,4,5-trisphosphate => 1-Phosphatidyl-1D-myo-inositol 3,4-bisphosphate. Phosphatidylinositol-3,4,5-trisphosphate + H2O <=> 1-Phosphatidyl-1D-myo-inositol 3,4-bisphosphate + Orthophosphate (R09827, EC 3.1.3.36, 3.1.3.86). Catalysed by inositol polyphosphate 5-phosphatase INPP5B/F: OCRL, INPP5B; phosphatidylinositol-3,4,5-trisphosphate 5-phosphatase 1: INPP5D (107530717); phosphatidylinositol-3,4,5-trisphosphate 5-phosphatase 2: INPPL1 (107533662); inositol polyphosphate 5-phosphatase INPP5E: INPP5E; synaptojanin: SYNJ2, SYNJ1.
* 1-Phosphatidyl-1D-myo-inositol 3,4-bisphosphate => 1-Phosphatidyl-1D-myo-inositol 4-phosphate. 1-Phosphatidyl-1D-myo-inositol 3,4-bisphosphate + H2O <=> 1-Phosphatidyl-1D-myo-inositol 4-phosphate + Orthophosphate (R06875, EC 3.1.3.64). Catalysed by myotubularin: MTM1.
* 1-Phosphatidyl-1D-myo-inositol 4-phosphate => 1,2-Diacyl-sn-glycerol + 1D-myo-Inositol 1,4-bisphosphate. 1-Phosphatidyl-1D-myo-inositol 4-phosphate + H2O <=> 1D-myo-Inositol 1,4-bisphosphate + 1,2-Diacyl-sn-glycerol (R10952, EC 3.1.4.11). Catalysed by phosphatidylinositol phospholipase C, gamma-1: PLCG1; phosphatidylinositol phospholipase C, delta: PLCD1, PLCD4, PLCD3; phosphatidylinositol phospholipase C, beta: PLCB4, PLCB1, PLCB3, PLCB2; phosphatidylinositol phospholipase C, gamma-2: PLCG2; phosphatidylinositol phospholipase C, epsilon: PLCE1; phosphatidylinositol phospholipase C, zeta: PLCZ1.
* 1-Phosphatidyl-1D-myo-inositol 4-phosphate => 1-Phosphatidyl-D-myo-inositol. 1-Phosphatidyl-1D-myo-inositol 4-phosphate + H2O <=> 1-Phosphatidyl-D-myo-inositol + Orthophosphate (R11680, EC 3.1.3.-). Catalysed by phosphatidylinositol 4-phosphatase: SACM1L (107524256); phosphatidylinositol 4-phosphatase: INPP5F (107532101).
* 1-Phosphatidyl-D-myo-inositol => 1-Phosphatidyl-1D-myo-inositol 5-phosphate. ATP + 1-Phosphatidyl-D-myo-inositol <=> ADP + 1-Phosphatidyl-1D-myo-inositol 5-phosphate (R10951, EC 2.7.1.150). Catalysed by 1-phosphatidylinositol-3-phosphate 5-kinase: PIKFYVE.

[Other genes on the map]
* ITPR2 (107525255): inositol 1,4,5-trisphosphate receptor type 2 [K04959]
* CALML4 (107525969): calmodulin-like protein 4 [K02183]
* ITPR1 (107529142): inositol 1,4,5-trisphosphate receptor type 1 [K04958]
* CALM1 (107531584): calmodulin [K02183]
* BPNT2 (107533117): inositol monophosphatase 3 [K15759; EC 3.1.3.7]
* CALM3 (107536794): calmodulin [K02183]
* PRKCA (107538300): protein kinase C alpha type [K02677; EC 2.7.11.13]
* CALML6 (107540147): calmodulin-like protein 6 [K02183]
* PRKCG (107540426): protein kinase C gamma type [K19663; EC 2.7.11.13]
* ITPR3 (107541588): inositol 1,4,5-trisphosphate receptor type 3 [K04960]
* CALML3 (107542429): calmodulin-like protein 3 [K02183]
* CALML5 (107542435): calmodulin-like protein 5 [K02183]
* CALM2 (107544318): calmodulin isoform X1 [K02183]
* PRKCB (107544745): protein kinase C beta type [K19662; EC 2.7.11.13]

[Compounds on the reference map, across all species]
Calcium cation; myo-Inositol; CDP-diacylglycerol; Phosphatidate; 1,2-Diacyl-sn-glycerol; Inositol 1-phosphate; 1-Phosphatidyl-D-myo-inositol; Phytic acid; 1D-myo-Inositol 1,4-bisphosphate; 1D-myo-Inositol 1,3,4-trisphosphate; D-myo-Inositol 1,4,5-trisphosphate; 1D-myo-Inositol 1,3,4,5-tetrakisphosphate; 1-Phosphatidyl-1D-myo-inositol 4-phosphate; 1D-myo-Inositol 1,3,4,5,6-pentakisphosphate; myo-Inositol 4-phosphate; 1D-myo-Inositol 3-phosphate; D-myo-Inositol 1,3-bisphosphate; D-myo-Inositol 3,4-bisphosphate; 1D-myo-Inositol 1,3,4,6-tetrakisphosphate; 1-Phosphatidyl-1D-myo-inositol 3-phosphate; 1-Phosphatidyl-D-myo-inositol 4,5-bisphosphate; Phosphatidylinositol-3,4,5-trisphosphate; 1-Diphosinositol pentakisphosphate; 5-PP-InsP5; 1-Phosphatidyl-1D-myo-inositol 3,4-bisphosphate; 1D-myo-Inositol 1,4,5,6-tetrakisphosphate; 1-Phosphatidyl-1D-myo-inositol 3,5-bisphosphate; 1-Phosphatidyl-1D-myo-inositol 5-phosphate; 1D-myo-Inositol 1,5-bis(diphosphate) 2,3,4,6-tetrakisphosphate

[Related pathways]
* Calcium signaling pathway; Endocytosis; PI3K-Akt signaling pathway; Focal adhesion
